Ascorbate and aldarate metabolism - Drosophila serrata
KEGG pathway dsr00053
Organism: Drosophila serrata (Eukaryotes > Animals > Insects > Diptera)
Projected from a reference pathway through KEGG orthologs, so not all of it need apply to this organism.
Class: Metabolism > Carbohydrate metabolism

[Ascorbate biosynthesis, animals, glucose-1P => ascorbate (module M00129, partly present)]
(1) D-Glucose 1-phosphate => UDP-glucose. UTP + D-Glucose 1-phosphate <=> Diphosphate + UDP-glucose (R00289, EC 2.7.7.9). Catalysed by UTP--glucose-1-phosphate uridylyltransferase: UGP (110190819).
(2) UDP-glucose => UDP-glucuronate. UDP-glucose + H2O + 2 NAD+ <=> UDP-glucuronate + 2 NADH + 2 H+ (R00286, EC 1.1.1.22). Catalysed by UDPglucose 6-dehydrogenase: sgl (110178764).
(3) UDP-glucuronate <=> beta-D-Glucuronoside. UDP-glucuronate + ROH <=> UDP + beta-D-Glucuronoside (R01383, EC 2.4.1.17). Catalysed by glucuronosyltransferase: Ugt36D1 (110176868), Ugt36E1 (110176940), Ugt36F1 (110176967), Ugt301D1 (110178122), 110179318, Ugt49C1 (110180382), 110181113, 110181119, 110181120, 110181121, 110181122, 110181123, 110181135, 110181136, 110181138, Ugt307A1 (110181204), Ugt36A1 (110182604), 110184859, Ugt37E1 (110184879), Ugt37D1 (110184890), Ugt316A1 (110185287), 110185578, 110185580, Ugt37B1 (110185768), 110187702, 110187703, 110187778, Ugt35A1 (110187807), 110187808, Ugt303A1 (110187810), Ugt302K1 (110187856), 110187858, Ugt49B2 (110188473), Ugt35D1 (110191369), Ugt317A1 (110191572).
(4) beta-D-Glucuronoside => D-Glucuronate. H2O + beta-D-Glucuronoside <=> D-Glucuronate + Alcohol (R01478, EC 3.2.1.31). Catalysed by beta-glucuronidase: 110184074, betaGlu (110188596).
(5) D-Glucuronate <=> L-Gulonate. L-Gulonate + NADP+ <=> D-Glucuronate + NADPH + H+ (R01481, EC 1.1.1.2). Catalysed by alcohol dehydrogenase (NADP+): 110188410.
(6) L-Gulonate <=> L-Gulono-1,4-lactone. Reaction R02933. No gene is listed for this step.
(7) L-Gulono-1,4-lactone => Ascorbate. Reaction R03184 then R00647 or R10053. No gene is listed for this step.

[Further reactions]
  myo-Inositol => D-Glucuronate. myo-Inositol + Oxygen <=> D-Glucuronate + H2O (R01184, EC 1.13.99.1). Catalysed by inositol oxygenase: Miox (110187113).
  UDP-glucuronate => D-Glucuronate. UDP-glucuronate + H2O <=> UDP + D-Glucuronate (R08615, EC 2.4.1.17). Catalysed by glucuronosyltransferase: Ugt36D1, Ugt36E1, Ugt36F1, Ugt301D1, 110179318, Ugt49C1, 110181113, 110181119, 110181120, 110181121, 110181122, 110181123, 110181135, 110181136, 110181138, Ugt307A1, Ugt36A1, 110184859, Ugt37E1, Ugt37D1, Ugt316A1, 110185578, 110185580, Ugt37B1, 110187702, 110187703, 110187778, Ugt35A1, 110187808, Ugt303A1, Ugt302K1, 110187858, Ugt49B2, Ugt35D1, Ugt317A1.
  D-Glucuronolactone <=> D-Glucarate. D-Glucuronolactone + NAD+ + 2 H2O <=> D-Glucarate + NADH + H+ (R02957, EC 1.2.1.3). Catalysed by aldehyde dehydrogenase (NAD+): Aldh (110183748), 110186575; aldehyde dehydrogenase family 7 member A1: Aldh7A1 (110190220).
  2,5-Dioxopentanoate <=> 2-Oxoglutarate. 2,5-Dioxopentanoate + NADP+ + H2O <=> 2-Oxoglutarate + NADPH + H+ (R00264, EC 1.2.1.3). Catalysed by aldehyde dehydrogenase (NAD+): Aldh, 110186575.
